One subsystem of EMBL GEMs Sporosarcina ureae P17a, a genome-scale metabolic model of Sporosarcina ureae P17a: 15 reactions and 17 genes.
The model file names no subsystems; reactions are grouped by the subsystem or pathway that their identifiers have in BiGG, VMH, KEGG or MetaCyc, so a group may be only a fragment of its pathway.

1. Alcohol dehydrogenase (ethanol, NADP), EC 1.1.1.1, 1.1.1.184, 1.1.1.2
   Ethanol + NADP+ <=> Acetaldehyde + H+ + NADPH  (cytosol)
   Genes: WP_083033152.1

2. Enolase, EC 4.2.1.11
   D-Glycerate 2-phosphate <=> H2O + Phosphoenolpyruvate  (cytosol)
   Genes: WP_083033349.1

3. Pyruvate kinase, EC 2.7.1.40
   ADP + H+ + Phosphoenolpyruvate => ATP + Pyruvate  (cytosol)
   Genes: WP_083032259.1

4. Pyruvate dehydrogenase, EC 2.3.1.12
   CoA + NAD+ + Pyruvate => Acetyl-CoA + CO2 + NADH  (cytosol)
   Genes: (WP_083035312.1 and WP_083035313.1 and WP_083035314.1) or (WP_083035311.1 and WP_083035312.1 and WP_083035313.1 and WP_083035314.1)

5. Glycine-cleavage complex, EC 1.8.1.4
   NAD+ + Dihydrolipolprotein => H+ + NADH + Lipoylprotein  (cytosol)
   Genes: WP_083035314.1

6. Phosphoglycerate mutase, EC 5.4.2.12
   D-Glycerate 2-phosphate <=> 3-Phospho-D-glycerate  (cytosol)
   Genes: WP_083033352.1 or WP_083033952.1 or WP_083034645.1

7. Fructose-bisphosphate aldolase, EC 4.1.2.13
   D-Fructose 1,6-bisphosphate <=> Dihydroxyacetone phosphate + Glyceraldehyde 3-phosphate  (cytosol)
   Genes: WP_083034936.1

8. Triose-phosphate isomerase, EC 5.3.1.1
   Dihydroxyacetone phosphate <=> Glyceraldehyde 3-phosphate  (cytosol)
   Genes: WP_083033355.1

9. Glyceraldehyde-3-phosphate dehydrogenase, EC 1.2.1.59
   Glyceraldehyde 3-phosphate + NAD+ + Phosphate <=> 3-Phospho-D-glyceroyl phosphate + H+ + NADH  (cytosol)
   Genes: WP_083033359.1

10. Glyceraldehyde-3-phosphate dehydrogenase (NAD(P)+) (phosphorylating), EC 1.2.1.59
   3-Phospho-D-glyceroyl phosphate + H+ + NADPH => Glyceraldehyde 3-phosphate + NADP+ + Phosphate  (cytosol)
   Genes: WP_083032218.1

11. Fructose-bisphosphatase, EC 3.1.3.11
   D-Fructose 1,6-bisphosphate + H2O => D-Fructose 6-phosphate + Phosphate  (cytosol)
   Genes: WP_083034938.1

12. Phosphofructokinase, EC 2.7.1.11
   ATP + D-Fructose 6-phosphate => ADP + D-Fructose 1,6-bisphosphate + H+  (cytosol)
   Genes: WP_083032262.1

13. Glycogen phosphorylase
   Glycogen + Phosphate => D-Glucose 1-phosphate  (cytosol)

14. Glucose-1-phosphate adenylyltransferase, EC 2.7.7.27
   ATP + D-Glucose 1-phosphate + H+ => ADPglucose + Diphosphate  (cytosol)

15. Glycogen synthase (ADPGlc), EC 2.4.1.21
   ADPglucose => ADP + Glycogen + H+  (cytosol)
   Genes: WP_083035604.1

Subsystem: Glycolysis / Gluconeogenesis